Carbohydrate-active enzymes of one genome, by CAZy family (locus or protein name [GenBank protein]).
GlycosylTransferases (GT) in 14 proteins

GT1
  NCAV_0102 [SPC33302.1]
GT2
  NCAV_0113 (DpM) [SPC33313.1]
  NCAV_1630 [SPC34793.1]
  NCAV_0576 [SPC33769.1]
  NCAV_1277 [SPC34444.1]
  NCAV_1082 [SPC34259.1]
  NCAV_0347 [SPC33541.1]
  NCAV_0260 (fragment) [SPC33457.1]
GT4
  NCAV_0584 (fragment) [SPC33777.1]
  NCAV_0580 [SPC33773.1]
  NCAV_0578 [SPC33771.1]
  NCAV_0577 [SPC33770.1]
GT55
  NCAV_1295 (MngA) [SPC34462.1]
GTnc
  NCAV_1269 [SPC34436.1]

This is Candidatus Nitrosocaldus cavascurensis SCU2.